Organism: Tripterygium wilfordii
Source: MapMan bin assignment (PLAZA 5.0)

Transporter (2):
TWI31G0495, TWI31G0190

MapMan bin: Phytohormone action > salicylic acid > transport
Identifier: 11.8.4
Parent bin: Phytohormone action > salicylic acid
Child terms with annotated genes: Phytohormone action > salicylic acid > transport > salicylic acid transporter (EDS5) (2)
